AGORA2 Dermabacter sp HFH0086: Alanine and aspartate metabolism
Organism: Dermabacter sp HFH0086
8 reactions and 8 genes.

1. D-alanine--D-alanine ligase (EC 6.3.2.4) (ALAALA)
   2 D-alanine + ATP -> ADP + D-Alanyl-D-alanine + H+ + phosphate  (cytosol)

2. Alanine dehydrogenase (EC 1.4.1.1) (ALAD_R)
   L-alanine + H2O + NAD+ <-> H+ + NADH + Ammonium + Pyruvate  (cytosol)
   Genes: HMPREF1484_RS08560

3. Argininosuccinate Lyase (ARGSL), EC 4.3.2.1
   N(omega)-(L-Arginino)succinate <-> L-arginine + Fumarate  (cytosol)
   Genes: HMPREF1484_RS00020

4. Argininosuccinate Synthase (ARGSS), EC 6.3.4.5
   L-aspartate + ATP + L-citrulline -> AMP + N(omega)-(L-Arginino)succinate + H+ + Diphosphate  (cytosol)
   Genes: HMPREF1484_RS00025

5. Asparagine Synthase (Glutamine-Hydrolysing) (ASNS1), EC 6.3.5.4
   L-aspartate + ATP + L-glutamine + H2O -> AMP + L-asparagine + L-glutamate + H+ + Diphosphate  (cytosol)
   Genes: HMPREF1484_RS08280

6. L-Asparagine Amidohydrolase / Cyanoamino Acid Metabolism / Nitrogen Metabolism Ec:3.5.1.1 Ec:3.5.1.38 (r0127)
   L-asparagine + H2O -> L-aspartate + Ammonium  (cytosol)
   Genes: HMPREF1484_RS02440

7. L-aspartase (ASPT), EC 4.3.1.1
   L-aspartate -> Fumarate + Ammonium  (cytosol)
   Genes: HMPREF1484_RS05280

8. Aspartate Transaminase (ASPTA), EC 2.6.1.1
   2-Oxoglutarate + L-aspartate <-> L-glutamate + Oxaloacetate  (cytosol)
   Genes: HMPREF1484_RS04365 or HMPREF1484_RS05310